Spermidine biosynthesis in Paenibacillus uliginis N3/975

Class: Amine and polyamine biosynthesis. Proteins placed by automatic annotation (unreviewed entries).

Sub-pathway: spermidine from putrescine
Step 1 of 1: spermidine synthase (EC 2.5.1.16). Genes: speE (SAMN05661091_5904, A0A1X7HT92)
  S-adenosyl 3-(methylsulfanyl)propylamine + putrescine = S-methyl-5'-thioadenosine + spermidine + H(+) [RHEA:12721]
